CGB1
Organism: Homo sapiens
Evidence: text mining, prediction, high-throughput screens or automatic expansion of pathway diagrams; not curated as such by hand
Identifier: A6NKQ9
Protein name: Choriogonadotropin subunit beta variant 1

Text-mined or predicted regulation:
Transcription factors without a cited paper, each regulates transcription of CGB1: CTCF, TCF4 [ENCODE-proximal]